# Valine, leucine and isoleucine biosynthesis - Podospora pseudoanserina
KEGG pathway ppsa00290
Organism: Podospora pseudoanserina (Eukaryotes > Fungi > Ascomycetes > Sordariomycetes)
Genes are placed on KEGG's reference pathway by orthology. The organism may not use every step.
Class: Metabolism > Amino acid metabolism

Valine/isoleucine biosynthesis, pyruvate => valine / 2-oxobutanoate => isoleucine (module M00019, complete in this genome):
1) Pyruvate => (S)-2-Acetolactate. (S)-2-Acetolactate + CO2 <=> 2 Pyruvate (R00226, EC 2.2.1.6). Catalysed by acetolactate synthase I/II/III large subunit: ILV2 (QC764_303200); acetolactate synthase I/III small subunit: ILV6 (QC764_306450).
2) (S)-2-Acetolactate <=> 3-Hydroxy-3-methyl-2-oxobutanoic acid (R05071, EC 1.1.1.86). Catalysed by ketol-acid reductoisomerase: ILV5 (QC764_201050).
3) 3-Hydroxy-3-methyl-2-oxobutanoic acid <=> (R)-2,3-Dihydroxy-3-methylbutanoate. (R)-2,3-Dihydroxy-3-methylbutanoate + NADP+ <=> 3-Hydroxy-3-methyl-2-oxobutanoic acid + NADPH + H+ (R04440, EC 1.1.1.86). Catalysed by ketol-acid reductoisomerase: ILV5.
  Alternative to steps 2-3: (S)-2-Acetolactate => (R)-2,3-Dihydroxy-3-methylbutanoate. (R)-2,3-Dihydroxy-3-methylbutanoate + NADP+ <=> (S)-2-Acetolactate + NADPH + H+ (R04439, EC 1.1.1.86). Catalysed by ketol-acid reductoisomerase: ILV5.
4) (R)-2,3-Dihydroxy-3-methylbutanoate => 3-Methyl-2-oxobutanoic acid. (R)-2,3-Dihydroxy-3-methylbutanoate <=> 3-Methyl-2-oxobutanoic acid + H2O (R04441, EC 4.2.1.9). Catalysed by dihydroxy-acid dehydratase: ILV3 (QC764_0034450), QC764_0108150.
5) 3-Methyl-2-oxobutanoic acid => L-Valine. L-Valine + 2-Oxoglutarate <=> 3-Methyl-2-oxobutanoic acid + L-Glutamate (R01214, EC 2.6.1.42). Catalysed by branched-chain amino acid aminotransferase: QC764_105690, QC764_209970, BAT2 (QC764_408600).
6) New starting compound: 2-Oxobutanoate => (S)-2-Aceto-2-hydroxybutanoate. Pyruvate + 2-Oxobutanoate <=> (S)-2-Aceto-2-hydroxybutanoate + CO2 (R08648, EC 2.2.1.6). Catalysed by acetolactate synthase I/II/III large subunit: ILV2; acetolactate synthase I/III small subunit: ILV6.
7) (S)-2-Aceto-2-hydroxybutanoate <=> (R)-3-Hydroxy-3-methyl-2-oxopentanoate (R05069, EC 1.1.1.86). Catalysed by ketol-acid reductoisomerase: ILV5.
8) (R)-3-Hydroxy-3-methyl-2-oxopentanoate <=> (R)-2,3-Dihydroxy-3-methylpentanoate. (R)-2,3-Dihydroxy-3-methylpentanoate + NADP+ <=> (R)-3-Hydroxy-3-methyl-2-oxopentanoate + NADPH + H+ (R05068, EC 1.1.1.86). Catalysed by ketol-acid reductoisomerase: ILV5.
9) (R)-2,3-Dihydroxy-3-methylpentanoate => (S)-3-Methyl-2-oxopentanoic acid. (R)-2,3-Dihydroxy-3-methylpentanoate <=> (S)-3-Methyl-2-oxopentanoic acid + H2O (R05070, EC 4.2.1.9). Catalysed by dihydroxy-acid dehydratase: ILV3, QC764_0108150.
10) (S)-3-Methyl-2-oxopentanoic acid => L-Isoleucine. L-Isoleucine + 2-Oxoglutarate <=> (S)-3-Methyl-2-oxopentanoic acid + L-Glutamate (R02199, EC 2.6.1.42). Catalysed by branched-chain amino acid aminotransferase: QC764_105690, QC764_209970, BAT2.

Leucine biosynthesis, 2-oxoisovalerate => 2-oxoisocaproate (module M00432, complete in this genome):
1) 3-Methyl-2-oxobutanoic acid + Acetyl-CoA => alpha-Isopropylmalate. alpha-Isopropylmalate + CoA <=> Acetyl-CoA + 3-Methyl-2-oxobutanoic acid + H2O (R01213, EC 2.3.3.13). Catalysed by 2-isopropylmalate synthase: QC764_0019400, LEU4 (QC764_119640).
2) alpha-Isopropylmalate <=> (2R,3S)-3-Isopropylmalate. alpha-Isopropylmalate <=> 2-Isopropylmaleate + H2O (R03968, EC 4.2.1.33). Catalysed by 3-isopropylmalate dehydratase: LEU1 (QC764_303650). Then: (2R,3S)-3-Isopropylmalate <=> 2-Isopropylmaleate + H2O (R04001, EC 4.2.1.33). Catalysed by 3-isopropylmalate dehydratase: LEU1.
3) (2R,3S)-3-Isopropylmalate => 4-Methyl-2-oxopentanoate. (2R,3S)-3-Isopropylmalate + NAD+ <=> (2S)-2-Isopropyl-3-oxosuccinate + NADH + H+ (R04426, EC 1.1.1.85). Catalysed by 3-isopropylmalate dehydrogenase: LEU2 (QC764_708770). Then: 4-Methyl-2-oxopentanoate + CO2 <=> (2S)-2-Isopropyl-3-oxosuccinate (R01652). Non-enzymatic.

Further reactions:
  L-Threonine => 2-Oxobutanoate. L-Threonine <=> 2-Oxobutanoate + Ammonia (R00996, EC 4.3.1.19). Catalysed by threonine dehydratase: QC764_201060, ILV1 (QC764_505320); L-serine/L-threonine ammonia-lyase: CHA1 (QC764_205885).
  D-erythro-3-Methylmalate => 2-Oxobutanoate. 2-Oxobutanoate + CO2 + NADH + H+ <=> D-erythro-3-Methylmalate + NAD+ (R00994, EC 1.1.1.85). Catalysed by 3-isopropylmalate dehydrogenase: LEU2.
  L-Leucine <=> 4-Methyl-2-oxopentanoate. L-Leucine + 2-Oxoglutarate <=> 4-Methyl-2-oxopentanoate + L-Glutamate (R01090, EC 2.6.1.42). Catalysed by branched-chain amino acid aminotransferase: QC764_105690, QC764_209970, BAT2.

Modules complete in this genome:
  Valine/isoleucine biosynthesis, pyruvate => valine / 2-oxobutanoate => isoleucine (M00019)
  Isoleucine biosynthesis, threonine => 2-oxobutanoate => isoleucine (M00570)
  Leucine biosynthesis, 2-oxoisovalerate => 2-oxoisocaproate (M00432)
